One subsystem of Gut microbiome atlas model msp_0117, a genome-scale metabolic model of Butyricimonas sp. Marseille-P4593 (metagenomic species pangenome msp_0117): 8 reactions.
The model file names no subsystems; reactions are grouped by the subsystem or pathway that their identifiers have in BiGG, VMH, KEGG or MetaCyc, so a group may be only a fragment of its pathway.

1. Taurocholate amidohydrolase, EC 3.5.1.24
   H2O + Taurocholate ⇌ Taurine + Cholate  (cytosol)

2. chenodeoxycholoyltaurine amidohydrolase, EC 3.5.1.24, 3.5.1.74
   H2O + Taurochenodeoxycholate ⇌ Taurine + Chenodiol  (cytosol)

3. Glycochenodeoxycholate amidohydrolase, EC 3.5.1.24
   H2O + Glycochenodeoxycholate ⇌ Glycine + Chenodiol  (cytosol)

4. Glycocholate amidohydrolase, EC 3.5.1.24
   H2O + Glycocholate ⇌ Glycine + Cholate  (cytosol)

5. 3alpha,7alpha-Dihydroxy-5beta-cholestane:NAD+ oxidoreductase, EC 1.1.1.50, 1.1.1.53
   NADH + H+ + 7alpha-Hydroxy-5beta-cholestan-3-one → NAD + 5beta-Cholestane-3alpha,7alpha-diol  (cytosol)

6. 3alpha,7alpha-Dihydroxy-5beta-cholestane:NADP+ oxidoreductase, EC 1.1.1.50, 1.1.1.53
   NADPH + H+ + 7alpha-Hydroxy-5beta-cholestan-3-one → NADP + 5beta-Cholestane-3alpha,7alpha-diol  (cytosol)

7. 3alpha,7alpha,12alpha-Trihydroxy-5beta-cholestane:NAD+, EC 1.1.1.50, 1.1.1.53
   NADH + H+ + 7alpha,12alpha-Dihydroxy-5beta-cholestan-3-one → NAD + 3alpha,7alpha,12alpha-Trihydroxycoprostane  (cytosol)

8. 3alpha,7alpha,12alpha-Trihydroxy-5beta-cholestane:NADP+, EC 1.1.1.50, 1.1.1.53
   NADPH + H+ + 7alpha,12alpha-Dihydroxy-5beta-cholestan-3-one → NADP + 3alpha,7alpha,12alpha-Trihydroxycoprostane  (cytosol)

Subsystem: Primary bile acid biosynthesis